Organism: Leekyejoonella antrihumi. Proteins placed by automatic annotation (unreviewed entries).

Sub-pathway: adenosylcobalamin from cob(II)yrinate a,c-diamide
Step 2 of 7: corrinoid adenosyltransferase (EC 2.5.1.17). Genes: FGL98_12490 (A0A563DZW9), FGL98_09925 (A0A563E2J7)
  2 cob(II)alamin + reduced [electron-transfer flavoprotein] + 2 ATP = 2 adenosylcob(III)alamin + 2 triphosphate + oxidized [electron-transfer flavoprotein] + 3 H(+) [RHEA:28671]
  2 cob(II)yrinate a,c diamide + reduced [electron-transfer flavoprotein] + 2 ATP = 2 adenosylcob(III)yrinate a,c-diamide + 2 triphosphate + oxidized [electron-transfer flavoprotein] + 3 H(+) [RHEA:11528]
Step 5 of 7: adenosylcobinamide-phosphate guanylyltransferase (EC 2.7.7.62); adenosylcobinamide kinase (EC 2.7.1.156). Genes: FGL98_08215 (A0A563E3C8)
  adenosylcob(III)inamide phosphate + GTP + H(+) = adenosylcob(III)inamide-GDP + diphosphate [RHEA:22712]
  adenosylcob(III)inamide + GTP = adenosylcob(III)inamide phosphate + GDP + H(+) [RHEA:15765]
  adenosylcob(III)inamide + ATP = adenosylcob(III)inamide phosphate + ADP + H(+) [RHEA:15769]
Step 7 of 7: adenosylcobinamide-GDP ribazoletransferase (EC 2.7.8.26). Genes: cobS (FGL98_08220, A0A563E3D2)
  alpha-ribazole + adenosylcob(III)inamide-GDP = adenosylcob(III)alamin + GMP + H(+) [RHEA:16049]
  alpha-ribazole 5'-phosphate + adenosylcob(III)inamide-GDP = adenosylcob(III)alamin 5'-phosphate + GMP + H(+) [RHEA:23560]

Not placed at a step:
Other members. Genes: cobQ (FGL98_06310, A0A563E4A3)

Pathway: adenosylcobalamin biosynthesis (cofactor biosynthesis) in Leekyejoonella antrihumi.
